Purine nucleoside salvage in Steinernema carpocapsae

Class: Purine metabolism. Proteins placed by automatic annotation (unreviewed entries).

Member: purine-nucleoside phosphorylase (EC 2.4.2.1). Genes: L596_005176 (A0A4U8UZ86)
  guanosine + phosphate = alpha-D-ribose 1-phosphate + guanine [RHEA:13233]
  inosine + phosphate = alpha-D-ribose 1-phosphate + hypoxanthine [RHEA:27646]
  2'-deoxyguanosine + phosphate = 2-deoxy-alpha-D-ribose 1-phosphate + guanine [RHEA:27738]
  2'-deoxyinosine + phosphate = 2-deoxy-alpha-D-ribose 1-phosphate + hypoxanthine [RHEA:27750]
Member: purine-nucleoside phosphorylase (EC 2.4.2.1). Genes: L596_029854 (A0A4U5LR04)
  guanosine + phosphate = alpha-D-ribose 1-phosphate + guanine [RHEA:13233]
  inosine + phosphate = alpha-D-ribose 1-phosphate + hypoxanthine [RHEA:27646]
  2'-deoxyinosine + phosphate = 2-deoxy-alpha-D-ribose 1-phosphate + hypoxanthine [RHEA:27750]
  2'-deoxyguanosine + phosphate = 2-deoxy-alpha-D-ribose 1-phosphate + guanine [RHEA:27738]
